MLLT6: predicted functional interactions
Reactome functional interaction network. Organism: Homo sapiens.

- MLLT6 has a predicted functional interaction (classifier score) with CASK (0.88), DOT1L (0.92), EEF1D (0.91), HNF1B (0.89), MLLT10 (0.89), MLLT3 (0.91), TCF4 (0.89), TLE6 (0.90).